MapMan bin: Protein biosynthesis > ribosome biogenesis > large ribosomal subunit (LSU) > LSU processome > pre-60S ribosomal subunit nuclear assembly > regulatory GTPase (NUG1/NSN1)
Species: Solanum lycopersicum
Database: MapMan bin assignment (PLAZA 5.0)
Identifier: 17.1.2.2.1.9
Parent bin: Protein biosynthesis > ribosome biogenesis > large ribosomal subunit (LSU) > LSU processome > pre-60S ribosomal subunit nuclear assembly

Genes assigned to this bin (2):
- LOC101245772 (guanine nucleotide-binding protein-like NSN1)
- Solyc09g061430.3
